Pathway: Epithelial cell signaling in Helicobacter pylori infection - Desmodus rotundus (common vampire bat)
KEGG pathway dro05120
Organism: Desmodus rotundus (common vampire bat) (Eukaryotes > Animals > Mammals > Chiroptera)
Genes are placed on KEGG's reference pathway by orthology. The organism may not use every step.
Class: Human Diseases > Infectious disease: bacterial

[Interactions and regulation (reference wiring, genes placed by orthology)]
  F11R group (F11R, JAM2, JAM3, IGSF5) binds TJP1.
  ADAM17 activates HBEGF.
  HBEGF activates EGFR.
  CXCL8 activates CXCR1/CXCR2.
  CXCR1/CXCR2 acts indirectly on ADAM10.
  ADAM10 activates HBEGF.
  CSK inhibits SRC/LYN.
  PAK1 activates MAP3K14.
  PAK1 acts indirectly on MAP2K4 (phosphorylation).
  MAP3K14 activates the complex of CHUK + IKBKG + IKBKB by phosphorylation.
  MAP2K4 activates MAPK9/MAPK8/MAPK10 by phosphorylation.
  MAPK9/MAPK8/MAPK10 activates JUN.
  JUN induces expression of CXCL8 and CXCL1/112320502 [CXCL1_2_3].
  CHUK phosphorylates NFKBIA.
  NFKBIA dissociates from NFKB1/RELA.
  NFKB1/RELA induces expression of CCL5, CXCL1/112320502 [CXCL1_2_3] and CXCL8.
  IKBKB phosphorylates NFKBIA.
  MAPK14 group (MAPK14, MAPK13, MAPK12, MAPK11) induces expression of CXCL8 and CXCL1/112320502 [CXCL1_2_3].
  PTPRZ1 acts indirectly on GIT1 (phosphorylation).
  NOD1 acts indirectly on NFKB1/RELA.
  ATP6V1H group (ATP6V1H, ATP6V1A, ATP6V0D1, ATP6V0D2, ATP6V1B1, ATP6V1B2, ATP6V1C2, ATP6V1C1, ATP6V1D, ATP6V1E2, ATP6V1E1, ATP6V1F, ATP6V1G2, ATP6V1G1, ATP6V1G3, ATP6V0E2, ATP6V0E1, ATP6V0A1, ATP6V0A4, ATP6V0A2, TCIRG1, ATP6V0C, ATP6V0B, ATP6AP1, 112308345 [ATPeV0E]) is linked to H+ (relation type not given).

[Genes]
  PLCG1 (112303845): 1-phosphatidylinositol 4,5-bisphosphate phosphodiesterase gamma-1 isoform X1 [K01116; EC 3.1.4.11]
  ATP6V1H (112320762): V-type proton ATPase subunit H isoform X1 [K02144]
  ATP6V1A (112320533): V-type proton ATPase catalytic subunit A [K02145; EC 7.1.2.2]
  ATP6V0D1 (112300822): V-type proton ATPase subunit d 1 [K02146]
  ATP6V0D2 (112320856): V-type proton ATPase subunit d 2 [K02146]
  ATP6V1B1 (112297842): V-type proton ATPase subunit B, kidney isoform isoform X1 [K02147]
  ATP6V1B2 (112305088): V-type proton ATPase subunit B, brain isoform [K02147]
  ATP6V1C2 (112297717): V-type proton ATPase subunit C 2 isoform X1 [K02148]
  ATP6V1C1 (112315457): V-type proton ATPase subunit C 1 [K02148]
  ATP6V1D (112311894): LOW QUALITY PROTEIN: V-type proton ATPase subunit D [K02149]
  ATP6V1E2 (112298088): V-type proton ATPase subunit E 2 [K02150]
  ATP6V1E1 (112311685): V-type proton ATPase subunit E 1 [K02150]
  ATP6V1F (112299881): V-type proton ATPase subunit F [K02151]
  ATP6V1G2 (112302070): V-type proton ATPase subunit G 2 [K02152]
  ATP6V1G1 (112306428): V-type proton ATPase subunit G 1 [K02152]
  ATP6V1G3 (112318916): V-type proton ATPase subunit G 3 [K02152]
  112308345: V-type proton ATPase subunit e 2 [K02153]
  ATP6V0E2 (112308346): V-type proton ATPase subunit e 2 [K02153]
  ATP6V0E1 (112319542): V-type proton ATPase subunit e 1 [K02153]
  ATP6V0A1 (112298564): V-type proton ATPase 116 kDa subunit a isoform X1 [K02154]
  ATP6V0A4 (112299776): V-type proton ATPase 116 kDa subunit a isoform X1 [K02154]
  ATP6V0A2 (112310801): V-type proton ATPase 116 kDa subunit a isoform X1 [K02154]
  TCIRG1 (112317092): V-type proton ATPase 116 kDa subunit a [K02154]
  ATP6V0C (112298316): V-type proton ATPase 16 kDa proteolipid subunit [K02155]
  CASP3 (112306749): caspase-3 isoform X1 [K02187; EC 3.4.22.56]
  NFKB1 (112317867): nuclear factor NF-kappa-B p105 subunit isoform X1 [K02580]
  ATP6V0B (112314545): V-type proton ATPase 21 kDa proteolipid subunit [K03661]
  ATP6AP1 (112296333): V-type proton ATPase subunit S1 [K03662]
  CXCR1 (112307955): C-X-C chemokine receptor type 1 [K04175]
  EGFR (112306912): epidermal growth factor receptor [K04361; EC 2.7.10.1]
  RAC1 (112319549): ras-related C3 botulinum toxin substrate 1 [K04392]
  CDC42 (112299195): cell division control protein 42 homolog isoform X1 [K04393]
  PAK1 (112316047): serine/threonine-protein kinase PAK 1 isoform X1 [K04409; EC 2.7.11.1]
  MAP2K4 (112308830): dual specificity mitogen-activated protein kinase kinase 4 [K04430; EC 2.7.12.2]
  MAPK9 (112296379): mitogen-activated protein kinase 9 isoform X1 [K04440; EC 2.7.11.24]
  MAPK8 (112305558): mitogen-activated protein kinase 8 isoform X1 [K04440; EC 2.7.11.24]
  MAPK10 (112317841): mitogen-activated protein kinase 10 isoform X1 [K04440; EC 2.7.11.24]
  MAPK14 (112302047): mitogen-activated protein kinase 14 isoform X1 [K04441; EC 2.7.11.24]
  MAPK13 (112302140): mitogen-activated protein kinase 13 [K04441; EC 2.7.11.24]
  MAPK12 (112321896): mitogen-activated protein kinase 12 [K04441; EC 2.7.11.24]
  MAPK11 (112322057): mitogen-activated protein kinase 11-like [K04441; EC 2.7.11.24]
  JUN (112314642): LOW QUALITY PROTEIN: transcription factor AP-1 [K04448]
  MAP3K14 (112298609): mitogen-activated protein kinase kinase kinase 14 [K04466; EC 2.7.11.25]
  CHUK (112300474): LOW QUALITY PROTEIN: inhibitor of nuclear factor kappa-B kinase subunit alpha [K04467; EC 2.7.11.10]
  NFKBIA (112296519): NF-kappa-B inhibitor alpha [K04734]
  RELA (112317202): transcription factor p65 [K04735]
  CXCR2 (112307954): C-X-C chemokine receptor type 2 [K05050]
  MET (112300421): hepatocyte growth factor receptor [K05099; EC 2.7.10.1]
  CXCL1 (112319915): growth-regulated alpha protein [K05505]
  112320502: growth-regulated protein homolog gamma-like [K05505]
  TJP1 (112306071): tight junction protein ZO-1 isoform X1 [K05701]
  SRC (112303920): proto-oncogene tyrosine-protein kinase Src [K05704; EC 2.7.10.2]
  CSK (112301924): tyrosine-protein kinase CSK [K05728; EC 2.7.10.4]
  GIT1 (112308546): G protein-coupled receptor kinase interactor 1 [K05737]
  LYN (112315403): tyrosine-protein kinase Lyn isoform X1 [K05854; EC 2.7.10.2]
  PLCG2 (112300725): 1-phosphatidylinositol 4,5-bisphosphate phosphodiesterase gamma-2 [K05859; EC 3.1.4.11]
  ADAM17 (112297707): disintegrin and metalloproteinase domain-containing protein 17 [K06059; EC 3.4.24.86]
  F11R (112322961): junctional adhesion molecule A [K06089]
  ADAM10 (112311976): disintegrin and metalloproteinase domain-containing protein 10 isoform X1 [K06704; EC 3.4.24.81]
  JAM2 (112304482): junctional adhesion molecule B [K06735]
  JAM3 (112301929): junctional adhesion molecule C [K06785]
  IGSF5 (112305974): immunoglobulin superfamily member 5 isoform X1 [K06786]
  IKBKB (112321547): inhibitor of nuclear factor kappa-B kinase subunit beta isoform X1 [K07209; EC 2.7.11.10]
  IKBKG (112296261): NF-kappa-B essential modulator isoform X1 [K07210]
  PTPN11 (112310448): tyrosine-protein phosphatase non-receptor type 11 [K07293; EC 3.1.3.48]
  PTPRZ1 (112299929): receptor-type tyrosine-protein phosphatase zeta-like [K08114; EC 3.1.3.48]
  HBEGF (112318203): proheparin-binding EGF-like growth factor [K08523]
  NOD1 (112306997): nucleotide-binding oligomerization domain-containing protein 1 [K08727]
  CXCL8 (112321932): interleukin-8 [K10030]
  CCL5 (112298838): C-C motif chemokine 5 [K12499]
